Cytoskeleton in muscle cells - Podospora pseudopauciseta
KEGG pathway ppsp04820
Organism: Podospora pseudopauciseta (Eukaryotes > Fungi > Ascomycetes > Sordariomycetes)
Genes are placed on KEGG's reference pathway by orthology. The organism may not use every step.
Only part of this genome's gene assignments is listed here.
Class: Cellular Processes > Cell motility

Genes
AMD1 (QC763_118790): AMP deaminase [K01490; EC 3.5.4.6]
ENO1 (QC763_110540): enolase 1/2/3 [K01689; EC 4.2.1.11]
MYO1_2 (QC763_115060): myosin heavy chain 9/10/11/14 [K10352]
CAP1 (QC763_408830): F-actin-capping protein subunit alpha [K10364]
CAP2 (QC763_106870): F-actin-capping protein subunit beta [K10365]
